Organism: Solanum tuberosum
Source: MapMan bin assignment (PLAZA 5.0)

Genes assigned to this bin (1):
- PGSC0003DMG400008956

MapMan bin: Carbohydrate metabolism > nucleotide sugar biosynthesis > UDP-N-acetylglucosamine biosynthesis > de novo biosynthesis > glucosamine 6-phosphate N-acetyltransferase
Identifier: 3.13.9.1.2
Parent bin: Carbohydrate metabolism > nucleotide sugar biosynthesis > UDP-N-acetylglucosamine biosynthesis > de novo biosynthesis
